Organism: Carpinus fangiana
Source: MapMan bin assignment (PLAZA 5.0)

Genes assigned to this bin (1):
- Cfa002281

MapMan bin: Lipid metabolism > galactolipid and sulfolipid biosynthesis > monogalactosyldiacylglycerol synthase (MGD)
Identifier: 5.3.2
Parent bin: Lipid metabolism > galactolipid and sulfolipid biosynthesis
